A KEGG organism pathway
Organism: Catenulispora acidiphila (Prokaryotes > Bacteria > Actinomycetota > Catenulispora)
Derived from the reference map by orthology, which does not show that the pathway is active here.

[Genes]
- Caci_1526: RNA polymerase sigma factor FliA [K02405]

Name of this pathway: Flagellar assembly - Catenulispora acidiphila
KEGG pathway cai02040
Class: Cellular Processes > Cell motility
